Anaplerotic Reactions in Frateuria terrea CGMCC 1 7053
Subsystem of EMBL GEMs Frateuria terrea CGMCC 1 7053, a genome-scale metabolic model of Frateuria terrea CGMCC 1 7053. It holds 7 reactions and 7 genes.
The model file names no subsystems; reactions are grouped by the subsystem or pathway that their identifiers have in BiGG, VMH, KEGG or MetaCyc, so a group may be only a fragment of its pathway.

1. Isocitrate lyase (ICL), EC 4.1.3.1
   Isocitrate → Glyoxylate + Succinate  (cytosol)
   Genes: WP_091338131.1

2. Malate synthase (MALS), EC 2.3.3.9
   Acetyl-CoA + Glyoxylate + H2O → CoA + H+ + L-Malate  (cytosol)
   Genes: WP_091338128.1

3. Malic enzyme (NADP) (ME2), EC 1.1.1.40
   L-Malate + NADP+ → CO2 + NADPH + Pyruvate  (cytosol)
   Genes: WP_091334775.1

4. Inorganic diphosphatase (PPA), EC 3.6.1.1
   H2O + Diphosphate → H+ + 2 Phosphate  (cytosol)
   Genes: WP_091336288.1 or WP_091337556.1

5. Inorganic triphosphatase (PPA2), EC 3.6.1.25
   H2O + Inorganic triphosphate → H+ + Phosphate + Diphosphate  (cytosol)
   Genes: WP_091336288.1

6. Phosphoenolpyruvate carboxylase (PPC), EC 4.1.1.31
   CO2 + H2O + Phosphoenolpyruvate → H+ + Oxaloacetate + Phosphate  (cytosol)
   Genes: WP_091340121.1

7. Phosphoenolpyruvate carboxykinase (PPCK), EC 4.1.1.49
   ATP + Oxaloacetate → ADP + CO2 + Phosphoenolpyruvate  (cytosol)
   Genes: WP_091339405.1

Genes: WP_091338131.1, WP_091338128.1, WP_091334775.1, WP_091336288.1, WP_091337556.1, WP_091340121.1, WP_091339405.1